# Cytoskeleton organisation > microfilament network > actin polymerisation > fimbrin actin-crosslinking factor

Organism: Spirodela polyrhiza
Source: MapMan bin assignment (MapMan store resource 545)

Genes assigned to this bin (3):
- spipo12g0029800
- spipo5g0017500
- spipo4g0045100

Identifier: 20.2.2.4
Parent bin: Cytoskeleton organisation > microfilament network > actin polymerisation
